Organism: Streptantibioticus cattleyicolor NRRL 8057 DSM 46488, genome GCF_000237305.1 (Actinomycetota); 10 of 21 orthologous groups of one pathway present.

- TufA, Translation elongation factor EF-Tu, a GTPase (COG0050): SCAT_RS23130 (WP_014143915.1, 397 aa), SCAT_RS25035 (WP_014144292.1, 397 aa)
- Pth, Peptidyl-tRNA hydrolase (COG0193; EC 3.1.1.29): SCAT_RS18110 (WP_014142878.1, 195 aa)
- PrfA, Protein chain release factor RF1 (COG0216): SCAT_RS27925 (WP_014144895.1, 356 aa)
- Efp, Translation elongation factor P (EF-P)/translation initiation factor 5A (eIF-5A) (COG0231): SCAT_RS33440 (WP_014146035.1, 188 aa)
- Tsf, Translation elongation factor EF-Ts (COG0264): SCAT_RS29225 (WP_014145162.1, 277 aa)
- InfC, Translation initiation factor IF-3 (COG0290): SCAT_RS32770 (WP_014145907.1, 224 aa)
- FusA, Translation elongation factor EF-G, a GTPase (COG0480): SCAT_RS04155 (WP_014151327.1, 662 aa), SCAT_RS25030 (WP_014144291.1, 706 aa), SCAT_RS33255 (WP_014145997.1, 731 aa)
- InfB, Translation initiation factor IF-2, a GTPase (COG0532): SCAT_RS37705 (WP_014628451.1, 1005 aa)
- PrfB, Protein chain release factor PrfB (COG1186): SCAT_RS17475 (WP_014142749.1, 368 aa), SCAT_RS19675 (WP_014143209.1, 142 aa)
- eRF1, Peptide chain release factor 1 (eRF1) (COG1503): SCAT_RS09210 (WP_014141000.1, 386 aa), SCAT_RS31275 (WP_014145592.1, 376 aa)
Not found in this genome: SUI1 (COG0023), InfA (COG0361), SUI2 (COG1093), GCD2 (COG1184), GCD7 (COG1601), TIF6 (COG1976), EFB1 (COG2092), SelB (COG3276), PrfC (COG4108), TEF1 (COG5256), GCD11 (COG5257)

Pathway or system: Translation factors.
